Pathway: Thiamine metabolism - Weissella diestrammenae
KEGG pathway wdi00730
Organism: Weissella diestrammenae (Prokaryotes > Bacteria > Bacilli > Weissella)
Genes are placed on KEGG's reference pathway by orthology. The organism may not use every step.
Class: Metabolism > Metabolism of cofactors and vitamins

Thiamine salvage pathway, HMP/HET => TMP (module M00899, complete in this genome):
1. 5-(2-Hydroxyethyl)-4-methylthiazole => 4-Methyl-5-(2-phosphooxyethyl)thiazole. ATP + 5-(2-Hydroxyethyl)-4-methylthiazole <=> ADP + 4-Methyl-5-(2-phosphooxyethyl)thiazole (R04448, EC 2.7.1.50). Catalysed by hydroxyethylthiazole kinase: thiM (H9L19_03255).
2. New starting compound: 4-Amino-5-hydroxymethyl-2-methylpyrimidine => 4-Amino-2-methyl-5-(phosphooxymethyl)pyrimidine. ATP + 4-Amino-5-hydroxymethyl-2-methylpyrimidine <=> ADP + 4-Amino-2-methyl-5-(phosphooxymethyl)pyrimidine (R03471, EC 2.7.1.49). Catalysed by hydroxymethylpyrimidine/phosphomethylpyrimidine kinase: thiD (H9L19_03100).
3. 4-Amino-2-methyl-5-(phosphooxymethyl)pyrimidine => 4-Amino-5-hydroxymethyl-2-methylpyrimidine diphosphate. ATP + 4-Amino-2-methyl-5-(phosphooxymethyl)pyrimidine <=> ADP + 4-Amino-5-hydroxymethyl-2-methylpyrimidine diphosphate (R04509, EC 2.7.4.7). Catalysed by hydroxymethylpyrimidine/phosphomethylpyrimidine kinase: thiD.
4. 4-Amino-5-hydroxymethyl-2-methylpyrimidine diphosphate + 4-Methyl-5-(2-phosphooxyethyl)thiazole => Thiamin monophosphate. 4-Amino-5-hydroxymethyl-2-methylpyrimidine diphosphate + 4-Methyl-5-(2-phosphooxyethyl)thiazole <=> Diphosphate + Thiamin monophosphate (R03223, EC 2.5.1.3). Catalysed by thiamine-phosphate pyrophosphorylase: H9L19_03265.

Further reactions:
* 4-Amino-5-hydroxymethyl-2-methylpyrimidine diphosphate + 2-(2-Carboxy-4-methylthiazol-5-yl)ethyl phosphate => Thiamin monophosphate. 4-Amino-5-hydroxymethyl-2-methylpyrimidine diphosphate + 2-(2-Carboxy-4-methylthiazol-5-yl)ethyl phosphate <=> Thiamin monophosphate + Diphosphate + CO2 (R10712, EC 2.5.1.3). Catalysed by thiamine-phosphate pyrophosphorylase: H9L19_03265.
* Thiamin monophosphate => Thiamine. Thiamin monophosphate + H2O <=> Thiamine + Orthophosphate (R02135, EC 3.1.3.100). Catalysed by ribosome biogenesis GTPase / thiamine phosphate phosphatase: rsgA (H9L19_07405).
* Thiamine => Thiamin diphosphate. ATP + Thiamine <=> AMP + Thiamin diphosphate (R00619, EC 2.7.6.2). Catalysed by thiamine pyrophosphokinase: H9L19_07415.
* Thiamin diphosphate => Thiamin monophosphate. Thiamin diphosphate + H2O <=> Thiamin monophosphate + Orthophosphate (R00615, EC 3.6.1.-). Catalysed by ribosome biogenesis GTPase / thiamine phosphate phosphatase: rsgA.
* Thiamin diphosphate => Thiamin triphosphate. Thiamin diphosphate + ADP <=> Thiamin triphosphate + AMP (R11319, EC 2.7.4.3). Catalysed by adenylate kinase: H9L19_02730.
* Thiamine => 4-Amino-5-hydroxymethyl-2-methylpyrimidine + 5-(2-Hydroxyethyl)-4-methylthiazole. Thiamine + H2O <=> 4-Amino-5-hydroxymethyl-2-methylpyrimidine + 5-(2-Hydroxyethyl)-4-methylthiazole + H+ (R02133, EC 3.5.99.2). Catalysed by thiaminase (transcriptional activator TenA): H9L19_03095.
* 4-Amino-5-aminomethyl-2-methylpyrimidine => 4-Amino-5-hydroxymethyl-2-methylpyrimidine. 4-Amino-5-aminomethyl-2-methylpyrimidine + H2O <=> 4-Amino-5-hydroxymethyl-2-methylpyrimidine + Ammonia (R09993, EC 3.5.99.2). Catalysed by thiaminase (transcriptional activator TenA): H9L19_03095.

Modules complete in this genome:
* Thiamine salvage pathway, HMP/HET => TMP (M00899)
